Glycogen biosynthesis in Alligator mississippiensis

Class: Glycan biosynthesis. Proteins placed by automatic annotation (unreviewed entries).

Member: glycogen(starch) synthase (EC 2.4.1.11). Genes: GYS1 (Y1Q_0024388, A0A151NIU1), Y1Q_0008408 (A0A151NJZ7)
  [(1->4)-alpha-D-glucosyl](n) + UDP-alpha-D-glucose = [(1->4)-alpha-D-glucosyl](n+1) + UDP + H(+) [RHEA:18549]
Member: UTP--glucose-1-phosphate uridylyltransferase (EC 2.7.7.9). Genes: UGP2 (Y1Q_0002295, A0A151MGL6)
  alpha-D-glucose 1-phosphate + UTP + H(+) = UDP-alpha-D-glucose + diphosphate [RHEA:19889]
